Non-phosphorylated Entner-Doudoroff pathway in Carboxydocella thermautotrophica 41

Genome GCA_003054495.1 (Clostridia); 2 of 11 orthologous groups present.

- Gnl, Gluconolactonase (COG3386; EC 3.1.1.17): CTH_1717 (AVX31289.1, 317 aa)
  D-glucono-1,5-lactone + H2O = D-gluconate + H(+)
- GarK, Glycerate 2-kinase (COG1929; EC 2.7.1.165): CTH_1977 (AVX31548.1, 379 aa)
  (R)-glycerate + ATP = (2R)-2-phosphoglycerate + ADP + H(+)
Not found in this genome: Gdh (COG1063), Gld (COG2303), GntK (COG3265), GntF (COG1070), Gad (COG4948), CutA (COG1529), CutB (COG1319), CutC (COG2080), GckA (COG2379)
